Organism: Arthrobacter pigmenti. Proteins placed by automatic annotation (unreviewed entries).

Member: ribonucleoside-diphosphate reductase (EC 1.17.4.1). Genes: BJ994_001274 (A0A846RG65), BJ994_001272 (A0A846RSZ7)
  a 2'-deoxyribonucleoside 5'-diphosphate + [thioredoxin]-disulfide + H2O = a ribonucleoside 5'-diphosphate + [thioredoxin]-dithiol [RHEA:23252]

Pathway: DNA replication (genetic information processing) in Arthrobacter pigmenti.
